Organism: Kingella kingae ATCC 23330. Proteins placed by automatic annotation (unreviewed entries).

Member: cysteine desulfurase (EC 2.8.1.7). Genes: iscS (HMPREF0476_1514, F5S8I1)
  (sulfur carrier)-H + L-cysteine = (sulfur carrier)-SH + L-alanine [RHEA:43892]

Pathway: iron-sulfur cluster biosynthesis (cofactor biosynthesis) in Kingella kingae ATCC 23330.
